# Vesicle trafficking > post-Golgi trafficking > target membrane fusion > membrane fusion complexes > Qa-type SNARE components > SYP4-group component

Organism: Brachypodium distachyon
Source: MapMan bin assignment (PLAZA 5.0)

Genes assigned to this bin (1):
- LOC100843493 (syntaxin-43)

Identifier: 22.3.5.1.1.4
Parent bin: Vesicle trafficking > post-Golgi trafficking > target membrane fusion > membrane fusion complexes > Qa-type SNARE components
